A KEGG organism pathway
Organism: Cupriavidus sp. USMAHM13 (Prokaryotes > Bacteria > Betaproteobacteria > Cupriavidus)
Genes are placed on KEGG's reference pathway by orthology. The organism may not use every step.

## Reaction sequence 1 (genes listed for only part of it)
1. D-Glyceraldehyde 3-phosphate + Pyruvate <=> 1-Deoxy-D-xylulose 5-phosphate. Pyruvate + D-Glyceraldehyde 3-phosphate <=> 1-Deoxy-D-xylulose 5-phosphate + CO2 (R05636, EC 2.2.1.7). Catalysed by 1-deoxy-D-xylulose-5-phosphate synthase: BKK81_15340.
2. 1-Deoxy-D-xylulose 5-phosphate => 2-C-Methyl-D-erythritol 4-phosphate. 2-C-Methyl-D-erythritol 4-phosphate + NADP+ <=> 1-Deoxy-D-xylulose 5-phosphate + NADPH + H+ (R05688, EC 1.1.1.267). Catalysed by 1-deoxy-D-xylulose-5-phosphate reductoisomerase: BKK81_09765.
3. 2-C-Methyl-D-erythritol 4-phosphate => 4-(Cytidine 5'-diphospho)-2-C-methyl-D-erythritol. 2-C-Methyl-D-erythritol 4-phosphate + CTP <=> 4-(Cytidine 5'-diphospho)-2-C-methyl-D-erythritol + Diphosphate (R05633, EC 2.7.7.60). Catalysed by 2-C-methyl-D-erythritol 4-phosphate cytidylyltransferase: BKK81_11680.
4. 4-(Cytidine 5'-diphospho)-2-C-methyl-D-erythritol => 2-Phospho-4-(cytidine 5'-diphospho)-2-C-methyl-D-erythritol. 4-(Cytidine 5'-diphospho)-2-C-methyl-D-erythritol + ATP <=> 2-Phospho-4-(cytidine 5'-diphospho)-2-C-methyl-D-erythritol + ADP (R05634, EC 2.7.1.148). Catalysed by 4-diphosphocytidyl-2-C-methyl-D-erythritol kinase: BKK81_04250.
5. 2-Phospho-4-(cytidine 5'-diphospho)-2-C-methyl-D-erythritol => 2-C-Methyl-D-erythritol 2,4-cyclodiphosphate. 2-Phospho-4-(cytidine 5'-diphospho)-2-C-methyl-D-erythritol <=> 2-C-Methyl-D-erythritol 2,4-cyclodiphosphate + CMP (R05637, EC 4.6.1.12). Catalysed by 2-C-methyl-D-erythritol 2,4-cyclodiphosphate synthase: BKK81_11675.
6. 2-C-Methyl-D-erythritol 2,4-cyclodiphosphate => 1-Hydroxy-2-methyl-2-butenyl 4-diphosphate. 2-C-Methyl-D-erythritol 2,4-cyclodiphosphate + 2 Reduced ferredoxin <=> 1-Hydroxy-2-methyl-2-butenyl 4-diphosphate + H2O + 2 Oxidized ferredoxin (R08689, EC 1.17.7.1). Catalysed by (E)-4-hydroxy-3-methylbut-2-enyl-diphosphate synthase: BKK81_13845. Alternatively: 1-Hydroxy-2-methyl-2-butenyl 4-diphosphate + H2O + Oxidized flavodoxin <=> 2-C-Methyl-D-erythritol 2,4-cyclodiphosphate + Reduced flavodoxin (R10859, EC 1.17.7.3). Catalysed by (E)-4-hydroxy-3-methylbut-2-enyl-diphosphate synthase: BKK81_13845.
7. 1-Hydroxy-2-methyl-2-butenyl 4-diphosphate => Isopentenyl diphosphate. 1-Hydroxy-2-methyl-2-butenyl 4-diphosphate + 2 Reduced ferredoxin + 2 H+ <=> Isopentenyl diphosphate + 2 Oxidized ferredoxin + H2O (R05884, EC 1.17.7.4). Catalysed by 4-hydroxy-3-methylbut-2-en-1-yl diphosphate reductase: BKK81_26465, BKK81_16560.
8. Isopentenyl diphosphate <=> Dimethylallyl diphosphate. Reaction R01123. No gene is listed for this step.

## Reaction sequence 2 (genes listed for only part of it)
1. Dimethylallyl diphosphate + Isopentenyl diphosphate => Geranyl diphosphate. Dimethylallyl diphosphate + Isopentenyl diphosphate <=> Diphosphate + Geranyl diphosphate (R01658, EC 2.5.1.1). Catalysed by farnesyl diphosphate synthase: BKK81_15345.
2. Geranyl diphosphate + Isopentenyl diphosphate => trans,trans-Farnesyl diphosphate. Geranyl diphosphate + Isopentenyl diphosphate <=> Diphosphate + trans,trans-Farnesyl diphosphate (R02003, EC 2.5.1.10). Catalysed by farnesyl diphosphate synthase: BKK81_15345.
3. trans,trans-Farnesyl diphosphate + Isopentenyl diphosphate => Geranylgeranyl diphosphate. Reaction R02061. No gene is listed for this step.

## Further reactions
  Acetyl-CoA <=> Acetoacetyl-CoA. 2 Acetyl-CoA <=> CoA + Acetoacetyl-CoA (R00238, EC 2.3.1.16, 2.3.1.9). Catalysed by acetyl-CoA C-acetyltransferase: BKK81_03225, BKK81_22170, BKK81_29775, BKK81_12500, BKK81_12645, BKK81_27235, BKK81_11215, BKK81_09950, BKK81_18560, BKK81_26115, BKK81_30830.
  trans-Anhydromevalonate 5-phosphate => Isopentenyl phosphate. trans-Anhydromevalonate 5-phosphate <=> Isopentenyl phosphate + CO2 (R12895, EC 4.1.1.126). Catalysed by flavin prenyltransferase: BKK81_18230.
  1-Hydroxy-2-methyl-2-butenyl 4-diphosphate => Dimethylallyl diphosphate. Dimethylallyl diphosphate + 2 Oxidized ferredoxin + H2O <=> 1-Hydroxy-2-methyl-2-butenyl 4-diphosphate + 2 Reduced ferredoxin + 2 H+ (R08210, EC 1.17.7.4). Catalysed by 4-hydroxy-3-methylbut-2-en-1-yl diphosphate reductase: BKK81_26465, BKK81_16560.
  trans,trans-Farnesyl diphosphate => di-trans,poly-cis-Undecaprenyl diphosphate. trans,trans-Farnesyl diphosphate + 8 Isopentenyl diphosphate <=> di-trans,poly-cis-Undecaprenyl diphosphate + 8 Diphosphate (R06447, EC 2.5.1.31). Catalysed by undecaprenyl diphosphate synthase: BKK81_09755.
  trans,trans-Farnesyl diphosphate => all-trans-Octaprenyl diphosphate. trans,trans-Farnesyl diphosphate + 5 Isopentenyl diphosphate <=> all-trans-Octaprenyl diphosphate + 5 Diphosphate (R09248, EC 2.5.1.90). Catalysed by octaprenyl-diphosphate synthase: BKK81_17475.
  S-Farnesyl protein => Protein C-terminal S-farnesyl-L-cysteine. S-Farnesyl protein + H2O <=> Protein C-terminal S-farnesyl-L-cysteine + Peptide (R09845, EC 3.4.24.84). Catalysed by STE24 endopeptidase: BKK81_15235.

Name of this pathway: Terpenoid backbone biosynthesis - Cupriavidus sp. USMAHM13
KEGG pathway ccup00900
Class: Metabolism > Metabolism of terpenoids and polyketides
